Methionine biosynthesis in Pigmentiphaga H8

Genome GCF_003854895.1 (Betaproteobacteria); 8 of 10 orthologous groups present.

- ThrA, Homoserine dehydrogenase (COG0460; EC 1.1.1.3): EGT29_RS15395 (WP_124689808.1, 435 aa)
- MetC, Cystathionine gamma-synthase (COG0626; EC 2.5.1.48): EGT29_RS05790 (WP_238160296.1, 394 aa), EGT29_RS20070 (WP_124690626.1, 400 aa)
- MET2, Homoserine O-acetyltransferase (COG2021; EC 2.3.1.31): EGT29_RS26265 (WP_238160500.1, 389 aa)
- MET17, O-acetylhomoserine sulfhydrylase (COG2873; EC 2.5.1.49): EGT29_RS03810 (WP_124687769.1, 424 aa), EGT29_RS26005 (WP_124691713.1, 410 aa)
- MetE, Methionine synthase II (cobalamin-independent) (COG0620; EC 2.1.1.14): EGT29_RS18855 (WP_124690417.1, 373 aa), EGT29_RS18860 (WP_124690418.1, 764 aa), EGT29_RS20215 (WP_124690654.1, 772 aa), EGT29_RS25065 (WP_124691545.1, 374 aa)
- MetH1, Methionine synthase I (cobalamin-dependent), methyltransferase domain (COG0646; EC 2.1.1.13): EGT29_RS01085 (WP_124687292.1, 1256 aa)
- MetH2, Methionine synthase I, cobalamin-binding domain (COG1410; EC 2.1.1.13): EGT29_RS01085 (WP_124687292.1, 1256 aa)
- MetK, S-adenosylmethionine synthetase (COG0192; EC 2.5.1.6): EGT29_RS25315 (WP_124691587.1, 386 aa)
Not found in this genome: MetA (COG1897), MetK2 (COG1812)
